# Nicotinate and nicotinamide metabolism - Silurus meridionalis (southern catfish)
KEGG pathway smeo00760
Organism: Silurus meridionalis (southern catfish) (Eukaryotes > Animals > Fishes > Siluriformes)
Derived from the reference map by orthology, which does not show that the pathway is active here.
Class: Metabolism > Metabolism of cofactors and vitamins

NAD biosynthesis, aspartate => quinolinate => NAD (module M00115, partly present):
(1) L-Aspartate => Iminoaspartate. L-Aspartate + NAD+ <=> Iminoaspartate + NADH + H+ (R07410, EC 1.4.1.21). Catalysed by aspartate dehydrogenase: aspdh (124396911). Alternatively: L-Aspartate + NADP+ <=> Iminoaspartate + NADPH + H+ (R07407, EC 1.4.1.21). Catalysed by aspartate dehydrogenase: aspdh.
(2) Iminoaspartate => Quinolinate. Reaction R04292. No gene is listed for this step.
(3) Quinolinate => Nicotinate D-ribonucleotide. Reaction R03348. No gene is listed for this step.
(4) Nicotinate D-ribonucleotide <=> Deamino-NAD+. ATP + Nicotinate D-ribonucleotide <=> Diphosphate + Deamino-NAD+ (R03005, EC 2.7.7.1, 2.7.7.18). Catalysed by nicotinamide mononucleotide adenylyltransferase: nmnat2 (124386758).
(5) Deamino-NAD+ => NAD+. ATP + Deamino-NAD+ + L-Glutamine + H2O <=> AMP + Diphosphate + NAD+ + L-Glutamate (R00257, EC 6.3.5.1). Catalysed by NAD+ synthase (glutamine-hydrolysing): nadsyn1 (124391052).

Further reactions:
Nicotinate D-ribonucleotide <=> Nicotinate. Nicotinate D-ribonucleotide + Diphosphate + ADP + Orthophosphate <=> Nicotinate + 5-Phospho-alpha-D-ribose 1-diphosphate + ATP + H2O + H+ (R01724, EC 6.3.4.21). Catalysed by nicotinate phosphoribosyltransferase: naprt (124401275).
Nicotinate D-ribonucleotide => Nicotinate D-ribonucleoside. Nicotinate D-ribonucleotide + H2O <=> Nicotinate D-ribonucleoside + Orthophosphate (R03346, EC 3.1.3.5). Catalysed by 5'-nucleotidase: nt5c1aa (124375724), nt5c1bb (124377260), nt5c2b (124377871), 124388385, nt5c1ab (124389804), nt5c2l1 (124393895), nt5c2a (124397174); 5'-nucleotidase: nt5e (124400757).
Nicotinate D-ribonucleoside <=> Nicotinate. Nicotinate D-ribonucleoside + Orthophosphate <=> Nicotinate + alpha-D-Ribose 1-phosphate + H+ (R02295, EC 2.4.2.1). Catalysed by purine-nucleoside phosphorylase: pnp4b (124383858), pnp5a (124387236), pnp6 (124395330), pnp4a (124402364), 124403470.
Nicotinate D-ribonucleoside => Nicotinate D-ribonucleotide. Nicotinate D-ribonucleotide + ADP <=> Nicotinate D-ribonucleoside + ATP (R03347, EC 2.7.1.173). Catalysed by nicotinamide/nicotinate riboside kinase: mibp (124390946), mibp2 (124395932), nmrk2 (124402699).
Deamino-NAD+ => Nicotinate D-ribonucleotide. Deamino-NAD+ + H2O <=> AMP + Nicotinate D-ribonucleotide (R03004, EC 3.6.1.22, 3.6.1.9). Catalysed by ectonucleotide pyrophosphatase/phosphodiesterase family member 1/3: 124392867, enpp1 (124401290); NAD+ diphosphatase: nudt12 (124400085).
NAD+ => Nicotinamide. NAD+ + H2O <=> Nicotinamide + ADP-ribose (R00102, EC 3.2.2.6). Catalysed by ADP-ribosyl cyclase 1: 124375480, 124380174; NAD(+) hydrolase SARM1: sarm1 (124394921).
Nicotinamide => 1-Methylnicotinamide. S-Adenosyl-L-methionine + Nicotinamide + H+ <=> S-Adenosyl-L-homocysteine + 1-Methylnicotinamide (R01269, EC 2.1.1.1). Catalysed by nicotinamide N-methyltransferase: zgc:64002 (124378233).
1-Methylnicotinamide => N1-Methyl-4-pyridone-5-carboxamide. 1-Methylnicotinamide + Oxygen + H2O <=> N1-Methyl-4-pyridone-5-carboxamide + Hydrogen peroxide + H+ (R04085, EC 1.2.3.1). Catalysed by aldehyde oxidase: aox6 (124379761).
1-Methylnicotinamide => N1-Methyl-2-pyridone-5-carboxamide. 1-Methylnicotinamide + Oxygen + H2O <=> N1-Methyl-2-pyridone-5-carboxamide + Hydrogen peroxide + H+ (R08408, EC 1.2.3.1). Catalysed by aldehyde oxidase: aox6.
NAD+ => Nicotinamide D-ribonucleotide. NAD+ + H2O <=> AMP + Nicotinamide D-ribonucleotide (R00103, EC 3.6.1.22, 3.6.1.9). Catalysed by ectonucleotide pyrophosphatase/phosphodiesterase family member 1/3: 124392867, enpp1; NAD+ diphosphatase: nudt12.
Nicotinamide D-ribonucleotide <=> NAD+. ATP + Nicotinamide D-ribonucleotide <=> Diphosphate + NAD+ (R00137, EC 2.7.7.1, 2.7.7.18). Catalysed by nicotinamide mononucleotide adenylyltransferase: nmnat2.
NAD+ => NADP+. ATP + NAD+ <=> ADP + NADP+ (R00104, EC 2.7.1.23). Catalysed by NAD+ kinase: nadkb (124386937), nadk2 (124397632), nadka (124400252).
NADP+ => Nicotinamide. NADP+ + Nicotinate <=> Nicotinamide + Nicotinic acid adenine dinucleotide phosphate (R00119, EC 2.4.99.20). Catalysed by ADP-ribosyl cyclase 1: 124375480, 124380174.
NAD+ => Nicotinamide. NAD+ + Histone N6-acetyl-L-lysine + H2O <=> Nicotinamide + Histone-L-lysine + O-Acetyl-ADP-ribose + H+ (R10633, EC 2.3.1.286). Catalysed by NAD-dependent protein deacetylase sirtuin 1: sirt1 (124376459); NAD-dependent protein deacetylase sirtuin 2: sirt2 (124402970); NAD-dependent protein deacetylase sirtuin 3: sirt3 (124391500), si:dkey-103i16.6 (124395567); NAD-dependent protein deacetylase/lipoamidase sirtuin 4: sirt4 (124386652); NAD-dependent protein deacetylase sirtuin 5: sirt5 (124377388), 124387393; NAD-dependent protein deacetylase sirtuin 6: sirt6 (124403311); NAD-dependent protein deacetylase sirtuin 7: sirt7 (124390775).
NAD+ => Nicotinamide. NAD+ + Protein N6-acetyl-L-lysine + H2O <=> Nicotinamide + Protein lysine + O-Acetyl-ADP-ribose + H+ (R10634, EC 2.3.1.286). Catalysed by NAD-dependent protein deacetylase sirtuin 1: sirt1; NAD-dependent protein deacetylase sirtuin 2: sirt2; NAD-dependent protein deacetylase sirtuin 3: sirt3, si:dkey-103i16.6; NAD-dependent protein deacetylase/lipoamidase sirtuin 4: sirt4; NAD-dependent protein deacetylase sirtuin 5: sirt5, 124387393; NAD-dependent protein deacetylase sirtuin 6: sirt6; NAD-dependent protein deacetylase sirtuin 7: sirt7.
NAD+ <=> NADP+. NADPH + NAD+ + H+ <=> NADP+ + NADH + H+ (R13176, EC 7.1.1.1). Catalysed by proton-translocating NAD(P)+ transhydrogenase: 124395684, nnt (124397811).
Nicotinamide D-ribonucleotide <=> Nicotinamide. Nicotinamide D-ribonucleotide + Diphosphate <=> Nicotinamide + 5-Phospho-alpha-D-ribose 1-diphosphate (R01271, EC 2.4.2.12). Catalysed by nicotinamide phosphoribosyltransferase: nampt1 (124401159), nampt2 (124402429).
Nicotinamide D-ribonucleotide => Nicotinamide-beta-riboside. Nicotinamide D-ribonucleotide + H2O <=> Nicotinamide-beta-riboside + Orthophosphate (R02323, EC 3.1.3.5). Catalysed by 5'-nucleotidase: nt5c1aa, nt5c1bb, nt5c2b, 124388385, nt5c1ab, nt5c2l1, nt5c2a; 5'-nucleotidase: nt5e.
Nicotinamide-beta-riboside <=> Nicotinamide. Nicotinamide-beta-riboside + Orthophosphate <=> Nicotinamide + alpha-D-Ribose 1-phosphate (R02294, EC 2.4.2.1). Catalysed by purine-nucleoside phosphorylase: pnp4b, pnp5a, pnp6, pnp4a, 124403470.
Nicotinamide-beta-riboside => Nicotinamide D-ribonucleotide. ATP + Nicotinamide-beta-riboside <=> ADP + Nicotinamide D-ribonucleotide (R02324, EC 2.7.1.22). Catalysed by nicotinamide/nicotinate riboside kinase: mibp, mibp2, nmrk2.
